# Alanine, aspartate and glutamate metabolism - Chryseobacterium shandongense
KEGG pathway csha00250
Organism: Chryseobacterium shandongense (Prokaryotes > Bacteria > Bacteroidota > Chryseobacterium)
Derived from the reference map by orthology, which does not show that the pathway is active here.
Class: Metabolism > Amino acid metabolism

Reactions
Succinate semialdehyde => Succinate. Succinate semialdehyde + NAD+ + H2O <=> Succinate + NADH + H+ (R00713, EC 1.2.1.16). Catalysed by succinate-semialdehyde dehydrogenase / glutarate-semialdehyde dehydrogenase: EG350_02430.
Succinate semialdehyde => Succinate. Succinate semialdehyde + NADP+ + H2O <=> Succinate + NADPH + H+ (R00714, EC 1.2.1.16, 1.2.1.79). Catalysed by succinate-semialdehyde dehydrogenase / glutarate-semialdehyde dehydrogenase: EG350_02430.
L-Glutamate <=> Ammonia + 2-Oxoglutarate. L-Glutamate + NADP+ + H2O <=> 2-Oxoglutarate + Ammonia + NADPH + H+ (R00248, EC 1.4.1.4). Catalysed by glutamate dehydrogenase (NADP+): EG350_00765.
L-Glutamate => L-Glutamine. ATP + L-Glutamate + Ammonia <=> ADP + Orthophosphate + L-Glutamine (R00253, EC 6.3.1.2). Catalysed by glutamine synthetase: EG350_19110.
L-Glutamine => Ammonia + L-Glutamate. L-Glutamine + H2O <=> L-Glutamate + Ammonia (R00256, EC 6.3.5.5). Catalysed by carbamoyl-phosphate synthase large subunit: EG350_12210; carbamoyl-phosphate synthase small subunit: EG350_12220.
L-Glutamine => Carbamoyl phosphate. 2 ATP + L-Glutamine + HCO3- + H2O <=> 2 ADP + Orthophosphate + L-Glutamate + Carbamoyl phosphate (R00575, EC 6.3.5.5). Catalysed by carbamoyl-phosphate synthase large subunit: EG350_12210; carbamoyl-phosphate synthase small subunit: EG350_12220.
2-Oxoglutaramate => 2-Oxoglutarate. 2-Oxoglutaramate + H2O <=> 2-Oxoglutarate + Ammonia (R00269, EC 3.5.1.3). Catalysed by omega-amidase: EG350_19335.
L-Glutamine => D-Glucosamine 6-phosphate. L-Glutamine + D-Fructose 6-phosphate <=> L-Glutamate + D-Glucosamine 6-phosphate (R00768, EC 2.6.1.16). Catalysed by glutamine---fructose-6-phosphate transaminase (isomerizing): glmS (EG350_04900).
L-Glutamine => 5-Phosphoribosylamine. 5-Phosphoribosylamine + Diphosphate + L-Glutamate <=> L-Glutamine + 5-Phospho-alpha-D-ribose 1-diphosphate + H2O (R01072, EC 2.4.2.14). Catalysed by amidophosphoribosyltransferase: EG350_09635.
(S)-1-Pyrroline-5-carboxylate <=> L-Glutamate. (S)-1-Pyrroline-5-carboxylate + NAD+ + 2 H2O <=> L-Glutamate + NADH + H+ (R00707, EC 1.2.1.88). Catalysed by 1-pyrroline-5-carboxylate dehydrogenase: pruA (EG350_06670).
(S)-1-Pyrroline-5-carboxylate <=> L-Glutamate. (S)-1-Pyrroline-5-carboxylate + NADP+ + 2 H2O <=> L-Glutamate + NADPH + H+ (R00708, EC 1.2.1.88). Catalysed by 1-pyrroline-5-carboxylate dehydrogenase: pruA.
Pyruvate => L-Alanine. L-Alanine + NAD+ + H2O <=> Pyruvate + Ammonia + NADH + H+ (R00396, EC 1.4.1.1). Catalysed by alanine dehydrogenase: EG350_13445.
2-Oxosuccinamate => Oxaloacetate. 2-Oxosuccinamate + H2O <=> Oxaloacetate + Ammonia (R00348, EC 3.5.1.3). Catalysed by omega-amidase: EG350_19335.
L-Aspartate <=> Oxaloacetate. L-Aspartate + 2-Oxoglutarate <=> Oxaloacetate + L-Glutamate (R00355, EC 2.6.1.1). Catalysed by aspartate aminotransferase: EG350_09700, EG350_11070, EG350_15790.
L-Aspartate => Oxaloacetate. L-Aspartate + H2O + Oxygen <=> Oxaloacetate + Ammonia + Hydrogen peroxide (R00357, EC 1.4.3.16). Catalysed by L-aspartate oxidase: nadB (EG350_18755).
L-Asparagine => L-Aspartate. L-Asparagine + H2O <=> L-Aspartate + Ammonia (R00485, EC 3.5.1.1). Catalysed by L-asparaginase: EG350_04980; L-asparaginase / beta-aspartyl-peptidase: EG350_09240.
L-Aspartate => Fumarate. L-Aspartate <=> Fumarate + Ammonia (R00490, EC 4.3.1.1). Catalysed by aspartate ammonia-lyase: aspA (EG350_05700).
L-Aspartate => N6-(1,2-Dicarboxyethyl)-AMP. GTP + IMP + L-Aspartate <=> GDP + Orthophosphate + N6-(1,2-Dicarboxyethyl)-AMP (R01135, EC 6.3.4.4). Catalysed by adenylosuccinate synthase: EG350_05805.
N6-(1,2-Dicarboxyethyl)-AMP => Fumarate. N6-(1,2-Dicarboxyethyl)-AMP <=> Fumarate + AMP (R01083, EC 4.3.2.2). Catalysed by adenylosuccinate lyase: EG350_08330.
L-Aspartate => N-Carbamoyl-L-aspartate. Carbamoyl phosphate + L-Aspartate <=> Orthophosphate + N-Carbamoyl-L-aspartate (R01397, EC 2.1.3.2). Catalysed by aspartate carbamoyltransferase catalytic subunit: EG350_12225.
L-Aspartate => N-(L-Arginino)succinate. ATP + L-Citrulline + L-Aspartate <=> AMP + Diphosphate + N-(L-Arginino)succinate (R01954, EC 6.3.4.5). Catalysed by argininosuccinate synthase: argG (EG350_12265).
N-(L-Arginino)succinate => Fumarate. N-(L-Arginino)succinate <=> Fumarate + L-Arginine (R01086, EC 4.3.2.1). Catalysed by argininosuccinate lyase: argH (EG350_12235).

Other genes on the map
EG350_05145: asparagine synthase
